O-Antigen nucleotide sugar biosynthesis - Entomomonas moraniae
KEGG pathway emo00541
Organism: Entomomonas moraniae (Prokaryotes > Bacteria > other Gammaproteobacteria > Entomomonas)
Derived from the reference map by orthology, which does not show that the pathway is active here.
Class: Metabolism > Glycan biosynthesis and metabolism

The O-antigen is a repetitive glycan polymer with a repeat unit of two to six sugar residues, and comprises the outermost and immunogenic domain of the lipopolysaccharide (map00540). Most of the sugar residues are derived from nucleotide sugars and the genes for their biosynthesis seem to be well conserved among Gram-negative bacterial species. They include UDP-sugars synthesized from Glc-1P via UDP-Glc or from GlcNAc-1P via UDP-GlcNAc, GDP-sugars synthesized from Fru-6P via GDP-Man, and dTDP-sugars and CDP-sugars synthesized from Glc-1P via dTDP-Glc and CDP-Glc, respectively. CMP-sugars are also synthesized from UDP-GlcNAc. The O-antigen nucleotide sugar biosynthesis genes often form gene clusters with glycosyltransferase genes and other processing genes such as for translocation and polymerization.

## CMP-KDO biosynthesis, ribulose-5P => CMP-KDO (module M00063, complete in this genome)
1. D-Ribulose 5-phosphate <=> D-Arabinose 5-phosphate. D-Arabinose 5-phosphate <=> D-Ribulose 5-phosphate (R01530, EC 5.3.1.13). Catalysed by arabinose-5-phosphate isomerase: DM558_01775.
2. D-Arabinose 5-phosphate => 3-Deoxy-D-manno-octulosonate 8-phosphate. 3-Deoxy-D-manno-octulosonate 8-phosphate + Orthophosphate <=> Phosphoenolpyruvate + D-Arabinose 5-phosphate + H2O (R03254, EC 2.5.1.55). Catalysed by 2-dehydro-3-deoxyphosphooctonate aldolase (KDO 8-P synthase): DM558_13090.
3. 3-Deoxy-D-manno-octulosonate 8-phosphate => 3-Deoxy-D-manno-octulosonate. 3-Deoxy-D-manno-octulosonate 8-phosphate + H2O <=> 3-Deoxy-D-manno-octulosonate + Orthophosphate (R03350, EC 3.1.3.45). Catalysed by 3-deoxy-D-manno-octulosonate 8-phosphate phosphatase (KDO 8-P phosphatase): DM558_01770.
4. 3-Deoxy-D-manno-octulosonate => CMP-3-deoxy-D-manno-octulosonate. CTP + 3-Deoxy-D-manno-octulosonate <=> Diphosphate + CMP-3-deoxy-D-manno-octulosonate (R03351, EC 2.7.7.38). Catalysed by 3-deoxy-manno-octulosonate cytidylyltransferase (CMP-KDO synthetase): DM558_00910.

## dTDP-L-Rha biosynthesis, Glc-1P => dTDP-L-Rha (module M00793, complete in this genome)
1. D-Glucose 1-phosphate => dTDP-glucose. dTTP + D-Glucose 1-phosphate <=> Diphosphate + dTDP-glucose (R02328, EC 2.7.7.24). Catalysed by glucose-1-phosphate thymidylyltransferase: rfbA (DM558_06850).
2. dTDP-glucose => dTDP-4-oxo-6-deoxy-D-glucose. dTDP-glucose <=> dTDP-4-oxo-6-deoxy-D-glucose + H2O (R06513, EC 4.2.1.46). Catalysed by dTDP-glucose 4,6-dehydratase: rfbB (DM558_08135).
3. dTDP-4-oxo-6-deoxy-D-glucose <=> dTDP-4-dehydro-beta-L-rhamnose (R06514, EC 5.1.3.13). Catalysed by dTDP-4-dehydrorhamnose 3,5-epimerase: rfbC (DM558_08125).
4. dTDP-4-dehydro-beta-L-rhamnose => dTDP-L-rhamnose. dTDP-L-rhamnose + NADP+ <=> dTDP-4-dehydro-beta-L-rhamnose + NADPH + H+ (R02777, EC 1.1.1.133). Catalysed by dTDP-4-dehydrorhamnose reductase: DM558_08130, DM558_09955.

## UDP-QuiNAc biosynthesis, UDP-GlcNAc => UDP-QuiNAc (module M01009, complete in this genome)
1. UDP-N-acetyl-alpha-D-glucosamine => UDP-2-acetamido-4-dehydro-2,6-dideoxyglucose. UDP-N-acetyl-alpha-D-glucosamine <=> UDP-2-acetamido-4-dehydro-2,6-dideoxyglucose + H2O (R10266, EC 4.2.1.135). Catalysed by UDP-N-acetylglucosamine 4,6-dehydratase: DM558_00590.
2. UDP-2-acetamido-4-dehydro-2,6-dideoxyglucose => UDP-2-acetamido-2,6-dideoxy-alpha-D-glucose. UDP-2-acetamido-4-dehydro-2,6-dideoxyglucose + NADPH + H+ <=> UDP-2-acetamido-2,6-dideoxy-alpha-D-glucose + NADP+ (R12556, EC 1.1.1.426). Catalysed by UDP-N-acetyl-alpha-D-quinovosamine dehydrogenase: DM558_08115. Alternatively: UDP-2-acetamido-4-dehydro-2,6-dideoxyglucose + NADH + H+ <=> UDP-2-acetamido-2,6-dideoxy-alpha-D-glucose + NAD+ (R12760, EC 1.1.1.426). Catalysed by UDP-N-acetyl-alpha-D-quinovosamine dehydrogenase: DM558_08115.

## GDP-L-Fuc biosynthesis, GDP-Man => GDP-L-Fuc (module M01016, complete in this genome)
1. GDP-mannose => GDP-4-dehydro-6-deoxy-D-mannose. GDP-mannose <=> GDP-4-dehydro-6-deoxy-D-mannose + H2O (R00888, EC 4.2.1.47). Catalysed by GDPmannose 4,6-dehydratase: gmd (DM558_05325).
2. GDP-4-dehydro-6-deoxy-D-mannose => GDP-L-fucose. GDP-L-fucose + NADP+ <=> GDP-4-dehydro-6-deoxy-D-mannose + NADPH + H+ (R05692, EC 1.1.1.271). Catalysed by GDP-L-fucose synthase: DM558_05320.

## ADP-LDmanHep biosynthesis, sedoheptulose-7P => ADP-LDmanHep (module M00064, partly present)
1. Sedoheptulose 7-phosphate <=> D-glycero-beta-D-manno-Heptose 7-phosphate (R05645, EC 5.3.1.28). Catalysed by D-sedoheptulose 7-phosphate isomerase: DM558_07110.
2. D-glycero-beta-D-manno-Heptose 7-phosphate => D-glycero-beta-D-manno-Heptose 1,7-bisphosphate. ATP + D-glycero-beta-D-manno-Heptose 7-phosphate <=> ADP + D-glycero-beta-D-manno-Heptose 1,7-bisphosphate (R05646, EC 2.7.1.167). Catalysed by D-beta-D-heptose 7-phosphate kinase / D-beta-D-heptose 1-phosphate adenosyltransferase: hldE (DM558_04265).
3. D-glycero-beta-D-manno-Heptose 1,7-bisphosphate => D-glycero-beta-D-manno-Heptose 1-phosphate. D-glycero-beta-D-manno-Heptose 1,7-bisphosphate + H2O <=> D-glycero-beta-D-manno-Heptose 1-phosphate + Orthophosphate (R05647, EC 3.1.3.82). Catalysed by D-glycero-D-manno-heptose 1,7-bisphosphate phosphatase: DM558_15480.
4. D-glycero-beta-D-manno-Heptose 1-phosphate => ADP-D-glycero-beta-D-manno-heptose. ATP + D-glycero-beta-D-manno-Heptose 1-phosphate <=> Diphosphate + ADP-D-glycero-beta-D-manno-heptose (R05644, EC 2.7.7.70). Catalysed by D-beta-D-heptose 7-phosphate kinase / D-beta-D-heptose 1-phosphate adenosyltransferase: hldE.
5. ADP-D-glycero-beta-D-manno-heptose => ADP-L-glycero-beta-D-manno-heptose. Reaction R05176. No gene is listed for this step.

## GDP-DDmanHep biosynthesis, sedoheptulose-7P => GDP-DDmanHep (module M01028, partly present)
1. Sedoheptulose 7-phosphate <=> D-glycero-alpha-D-manno-Heptose 7-phosphate (R09769, EC 5.3.1.28). Catalysed by D-sedoheptulose 7-phosphate isomerase: DM558_07110.
2. D-glycero-alpha-D-manno-Heptose 7-phosphate => D-glycero-alpha-D-manno-Heptose 1,7-bisphosphate. Reaction R09770. No gene is listed for this step.
3. D-glycero-alpha-D-manno-Heptose 1,7-bisphosphate => D-glycero-alpha-D-manno-Heptose 1-phosphate. D-glycero-alpha-D-manno-Heptose 1,7-bisphosphate + H2O <=> D-glycero-alpha-D-manno-Heptose 1-phosphate + Orthophosphate (R09771, EC 3.1.3.83). Catalysed by D-glycero-D-manno-heptose 1,7-bisphosphate phosphatase: DM558_15480.
4. D-glycero-alpha-D-manno-Heptose 1-phosphate => GDP-D-glycero-alpha-D-manno-heptose. Reaction R09772. No gene is listed for this step.

## Further reactions
D-Mannose 1-phosphate <=> GDP-mannose. GTP + D-Mannose 1-phosphate <=> Diphosphate + GDP-mannose (R00885, EC 2.7.7.13). Catalysed by mannose-1-phosphate guanylyltransferase: DM558_08150.
D-Glucose 1-phosphate <=> UDP-glucose. UTP + D-Glucose 1-phosphate <=> Diphosphate + UDP-glucose (R00289, EC 2.7.7.9). Catalysed by UTP--glucose-1-phosphate uridylyltransferase: galU (DM558_00985).
N-Acetyl-alpha-D-glucosamine 1-phosphate => UDP-N-acetyl-alpha-D-glucosamine. UTP + N-Acetyl-alpha-D-glucosamine 1-phosphate <=> Diphosphate + UDP-N-acetyl-alpha-D-glucosamine (R00416, EC 2.7.7.23). Catalysed by bifunctional UDP-N-acetylglucosamine pyrophosphorylase / glucosamine-1-phosphate N-acetyltransferase: glmU (DM558_12675).

## Compounds on the reference map, across all species
UDP-glucose; UDP-N-acetyl-alpha-D-glucosamine; UDP-alpha-D-galactose; D-Fructose 6-phosphate; GDP-mannose; D-Glucose 1-phosphate; CMP-N-acetylneuraminate; UDP-glucuronate; UDP-N-acetyl-D-galactosamine; N-Acetylneuraminate; D-Mannose 6-phosphate; GDP-L-fucose; CDP-glucose; UDP-D-galacturonate; D-Mannose 1-phosphate; N-Acetyl-D-mannosamine; dTDP-4-dehydro-beta-L-rhamnose; dTDP-glucose; UDP-N-acetyl-D-mannosamine; CDP-4-dehydro-6-deoxy-D-glucose; GDP-4-dehydro-6-deoxy-D-mannose; CDP-abequose; UDP-L-iduronate; GDP-6-deoxy-D-talose; GDP-6-deoxy-D-mannose; dTDP-6-deoxy-beta-L-talose; dTDP-L-rhamnose; CDP-3,6-dideoxy-D-glucose; CDP-3,6-dideoxy-D-mannose; UDP-alpha-D-galactofuranose; dTDP-4-amino-4,6-dideoxy-D-glucose; CDP-4-dehydro-3,6-dideoxy-D-glucose; dTDP-4-amino-4,6-dideoxy-D-galactose; N-Acetyl-alpha-D-glucosamine 1-phosphate; UDP-N-acetyl-2-amino-2-deoxy-D-glucuronate; UDP-2-acetamido-4-dehydro-2,6-dideoxyglucose; UDP-2-acetamido-4-amino-2,4,6-trideoxy-alpha-D-glucose; dTDP-4-acetamido-4,6-dideoxy-D-glucose; UDP-N-acetyl-D-mannosaminouronate; dTDP-D-fucose; dTDP-4-oxo-6-deoxy-D-glucose; dTDP-3-oxo-6-deoxy-D-glucose; dTDP-3-amino-3,6-dideoxy-D-glucose; UDP-N-acetyl-D-galactosaminuronic acid; CDP-4-dehydro-3,6-dideoxy-D-glucose epimer; CDP-ascarylose; UDP-2,3-diacetamido-2,3-dideoxy-alpha-D-glucuronate; UDP-2,3-diacetamido-2,3-dideoxy-alpha-D-mannuronate; UDP-2-acetamido-2,6-dideoxy-beta-L-arabino-hexos-4-ulose; dTDP-3-amino-3,6-dideoxy-alpha-D-galactopyranose; dTDP-3-dehydro-6-deoxy-alpha-D-galactopyranose; UDP-4-amino-4,6-dideoxy-N-acetyl-beta-L-altrosamine; UDP-2,4-bis(acetamido)-2,4,6-trideoxy-beta-L-altropyranose; 2,4-Bis(acetamido)-2,4,6-trideoxy-beta-L-altropyranose; Pseudaminic acid; CMP-pseudaminic acid; dTDP-3-acetamido-3,6-dideoxy-alpha-D-galactopyranose; UDP-2-acetamido-3-amino-2,3-dideoxy-alpha-D-glucuronate; UDP-2-acetamido-2-deoxy-alpha-D-ribo-hex-3-uluronate; dTDP-4-acetamido-4,6-dideoxy-alpha-D-galactose; GDP-4-dehydro-3,6-dideoxy-alpha-D-mannose; GDP-beta-L-colitose; GDP-4-amino-4,6-dideoxy-alpha-D-mannose; GDP-4-acetamido-4,6-dideoxy-alpha-D-mannose; dTDP-alpha-D-fucofuranose; UDP-2-acetamido-2,6-dideoxy-beta-L-talose; UDP-2-acetamido-2,6-dideoxy-beta-L-lyxo-4-hexulose; UDP-N-acetyl-beta-L-fucosamine; UDP-2-acetamido-2-deoxy-alpha-D-galacturonamide; UDP-2,3-dideoxy-2-acetamido-3-acetamidino-alpha-D-mannuronic acid; UDP-2-acetamido-4-(D-alanylamino)-2,4,6-trideoxy-alpha-D-glucopyranose; UDP-2-acetamido-4-(D-alanylamino)-2,4,6-trideoxy-alpha-D-mannopyranose; 2-Acetamido-4-(D-alanylamino)-2,4,6-trideoxy-D-mannopyranose; 5-N-Acetyl-7-N-(D-alanyl)-legionaminic acid; CMP-5-N-acetyl-7-N-(D-alanyl)-legionaminic acid; UDP-2,4-diacetamido-2,4,6-trideoxy-beta-L-idose; UDP-2,4-diacetamido-2,4,6-trideoxy-beta-L-gulose; 2,4-Diacetamido-2,4,6-trideoxy-beta-L-gulose; 5,7-Diacetamido-3,5,7,9-tetradeoxy-L-glycero-D-galacto-non-2-ulosonic acid; CMP-5,7-diacetamido-3,5,7,9-tetradeoxy-L-glycero-D-galacto-non-2-ulosonic acid; dTDP-3-acetamido-3,6-dideoxy-alpha-D-glucose; UDP-2-acetamido-2,6-dideoxy-beta-L-mannose; UDP-2-acetamido-2,6-dideoxy-beta-L-glucose; UDP-2-acetamido-2,6-dideoxy-alpha-D-galactose; UDP-2-acetamido-2,6-dideoxy-alpha-D-glucose; UDP-2,6-dideoxy-2-acetamidino-beta-L-galactose; UDP-4-amino-4,6-dideoxy-N-acetyl-beta-L-idosamine; GDP-N-formyl-alpha-D-perosamine; UDP-2-acetamido-4-amino-2,4,6-trideoxy-D-galactose; UDP-2-acetamido-2-deoxy-L-altruronic acid

## Modules complete in this genome
CMP-KDO biosynthesis, ribulose-5P => CMP-KDO (M00063)
dTDP-L-Rha biosynthesis, Glc-1P => dTDP-L-Rha (M00793)
GDP-L-Fuc biosynthesis, GDP-Man => GDP-L-Fuc (M01016)
UDP-QuiNAc biosynthesis, UDP-GlcNAc => UDP-QuiNAc (M01009)

## Related pathways
Amino sugar and nucleotide sugar metabolism
